2-oxoglutarate decarboxylation to succinyl-CoA in Solanum lycopersicum
Subsystem of Solanum_lycopersicum_SEED_model (samseaver/Plant_Metabolomics_Chapter), a genome-scale metabolic model of Solanum lycopersicum. It holds 3 reactions and 6 genes.
The model file names no subsystems; reactions are grouped by the subsystem or pathway that their identifiers have in BiGG, VMH, KEGG or MetaCyc, so a group may be only a fragment of its pathway.

1. alpha ketoglutarate dehydrogenase m0 (rxn17746_m0), EC 1.2.4.2
   CO2 + Oxo-glutarate-dehydro-suc-DH-lipoyl -> 2-Oxoglutarate + 2 H+ + Oxo-glutarate-dehydrogenase-lipoyl  (mitochondria_0)
   Genes: Solyc05g054640.2.1 or Solyc04g011350.2.1

2. RXN-7716 (rxn24411_m0), EC 1.8.1.4
   NAD + Oxo-glutarate-dehydrogenase-DH-lipoyl <-> NADH + H+ + Oxo-glutarate-dehydrogenase-lipoyl  (mitochondria_0)
   Genes: Solyc12g099100.1.1 or Solyc05g053300.2.1

3. dihydrolipoyllysine residue succinyltransferase m0 (rxn25982_m0), EC 2.3.1.61
   CoA + Oxo-glutarate-dehydro-suc-DH-lipoyl -> H+ + Succinyl-CoA + Oxo-glutarate-dehydrogenase-DH-lipoyl  (mitochondria_0)
   Genes: Solyc07g064800.2.1 or Solyc12g005080.1.1

Genes: Solyc05g054640.2.1, Solyc04g011350.2.1, Solyc12g099100.1.1, Solyc05g053300.2.1, Solyc07g064800.2.1, Solyc12g005080.1.1